Tetrahydrofolate interconversion in Paraglaciecola polaris LMG 21857

Class: One-carbon metabolism. Proteins placed by automatic annotation (unreviewed entries).

Member: glycine hydroxymethyltransferase (EC 2.1.2.1). Genes: glyA (GPLA_4620, K6YRZ5), glyA2 (GPLA_0041, K6ZKW4)
  (6R)-5,10-methylene-5,6,7,8-tetrahydrofolate + glycine + H2O = (6S)-5,6,7,8-tetrahydrofolate + L-serine [RHEA:15481]
Member: methylenetetrahydrofolate reductase (NADH) (EC 1.5.1.54); methylenetetrahydrofolate reductase [NAD(P)H] (EC 1.5.1.20). Genes: metF (GPLA_1499, K6ZUD0)
  (6S)-5-methyl-5,6,7,8-tetrahydrofolate + NAD(+) = (6R)-5,10-methylene-5,6,7,8-tetrahydrofolate + NADH + H(+) [RHEA:19821]
Member: methenyltetrahydrofolate cyclohydrolase (EC 3.5.4.9); methylenetetrahydrofolate dehydrogenase (NADP(+)) (EC 1.5.1.5). Genes: folD (GPLA_2660, K6ZXT4)
  (6R)-5,10-methenyltetrahydrofolate + H2O = (6R)-10-formyltetrahydrofolate + H(+) [RHEA:23700]
  (6R)-5,10-methylene-5,6,7,8-tetrahydrofolate + NADP(+) = (6R)-5,10-methenyltetrahydrofolate + NADPH [RHEA:22812]
